Glycolysis in Aureobasidium melanogenum CBS 110374

Class: Carbohydrate degradation. Proteins placed by automatic annotation (unreviewed entries).

Sub-pathway: D-glyceraldehyde 3-phosphate and glycerone phosphate from D-glucose
Step 1 of 4: hexokinase (EC 2.7.1.1); glucokinase (EC 2.7.1.2). Genes: M437DRAFT_63960 (A0A074WSE7)
  D-glucose + ATP = D-glucose 6-phosphate + ADP + H(+) [RHEA:17825]
  a D-hexose + ATP = a D-hexose 6-phosphate + ADP + H(+) [RHEA:22740]
  D-fructose + ATP = D-fructose 6-phosphate + ADP + H(+) [RHEA:16125]
Step 1 of 4: hexokinase (EC 2.7.1.1). Genes: M437DRAFT_37263 (A0A074W4X9)
  a D-hexose + ATP = a D-hexose 6-phosphate + ADP + H(+) [RHEA:22740]
  D-fructose + ATP = D-fructose 6-phosphate + ADP + H(+) [RHEA:16125]
Step 2 of 4: glucose-6-phosphate isomerase (EC 5.3.1.9). Genes: pgi (M437DRAFT_47793, A0A074VZV2)
  alpha-D-glucose 6-phosphate = beta-D-fructose 6-phosphate [RHEA:11816]
Step 3 of 4: 6-phosphofructokinase (EC 2.7.1.11). Genes: M437DRAFT_45989 (A0A074VX69)
  beta-D-fructose 6-phosphate + ATP = beta-D-fructose 1,6-bisphosphate + ADP + H(+) [RHEA:16109]
Step 4 of 4: fructose-bisphosphate aldolase (EC 4.1.2.13). Genes: M437DRAFT_49032 (A0A074VPM8), M437DRAFT_65314 (A0A074W282)
  beta-D-fructose 1,6-bisphosphate = D-glyceraldehyde 3-phosphate + dihydroxyacetone phosphate [RHEA:14729]

Sub-pathway: D-glyceraldehyde 3-phosphate from glycerone phosphate
Step 1 of 1: triose-phosphate isomerase (EC 5.3.1.1). Genes: M437DRAFT_55461 (A0A074VGK3), M437DRAFT_45550 (A0A074WNG1)
  D-glyceraldehyde 3-phosphate = dihydroxyacetone phosphate [RHEA:18585]

Sub-pathway: pyruvate from D-glyceraldehyde 3-phosphate
Step 1 of 5: glyceraldehyde-3-phosphate dehydrogenase (phosphorylating) (EC 1.2.1.12); glyceraldehyde-3-phosphate dehydrogenase (NAD(P)(+)) (phosphorylating) (EC 1.2.1.59). Genes: M437DRAFT_82415 (A0A074W6A7)
  D-glyceraldehyde 3-phosphate + phosphate + NAD(+) = (2R)-3-phospho-glyceroyl phosphate + NADH + H(+) [RHEA:10300]
Step 3 of 5: phosphoglycerate mutase (2,3-diphosphoglycerate-dependent) (EC 5.4.2.11); phosphoglycerate mutase (2,3-diphosphoglycerate-independent) (EC 5.4.2.12). Genes: M437DRAFT_60845 (A0A074VFN9)
  (2R)-2-phosphoglycerate = (2R)-3-phosphoglycerate [RHEA:15901]
Step 4 of 5: phosphopyruvate hydratase (EC 4.2.1.11). Genes: M437DRAFT_61242 (A0A074VF06), M437DRAFT_47591 (A0A074VRR2)
  (2R)-2-phosphoglycerate = phosphoenolpyruvate + H2O [RHEA:10164]
Step 5 of 5: pyruvate kinase (EC 2.7.1.40). Genes: M437DRAFT_83968 (A0A074VWG8)
  pyruvate + ATP = phosphoenolpyruvate + ADP + H(+) [RHEA:18157]

Not placed at a step:
Other members. Genes: M437DRAFT_43670 (A0A074VZI2), M437DRAFT_36168 (A0A074W2G3)
